Organism: Cellulomonas xylanilytica. Proteins placed by automatic annotation (unreviewed entries).

Member: glutathione gamma-glutamate hydrolase (EC 3.4.19.13); gamma-glutamyltransferase (EC 2.3.2.2). Genes: ggt (CXY01_16030, A0A510V2G2)
  an S-substituted glutathione + H2O = an S-substituted L-cysteinylglycine + L-glutamate [RHEA:59468]
  glutathione + H2O = L-cysteinylglycine + L-glutamate [RHEA:28807]
  an N-terminal (5-L-glutamyl)-[peptide] + an alpha-amino acid = 5-L-glutamyl amino acid + an N-terminal L-alpha-aminoacyl-[peptide] [RHEA:23904]

Pathway: glutathione metabolism (sulfur metabolism) in Cellulomonas xylanilytica.
